A KEGG organism pathway
Organism: Alteromonas australica H 17 (Prokaryotes > Bacteria > other Gammaproteobacteria > Alteromonas)
Derived from the reference map by orthology, which does not show that the pathway is active here.

Reactions
  Long-chain acyl-CoA + Primary alcohol => Wax ester. Long-chain acyl-CoA + Long-chain alcohol <=> CoA + Wax ester (R13459, EC 2.3.1.75). Catalysed by wax synthase / diacylglycerol O-acyltransferase: EP13_12095.
  Long-chain acyl-CoA => Long-chain alcohol. Long-chain acyl-CoA + 2 NADPH + 2 H+ <=> Long-chain alcohol + 2 NADP+ + CoA (R10104, EC 1.2.1.84). Catalysed by alcohol-forming fatty acyl-CoA reductase: EP13_16935.

The pathway described above: Cutin, suberine and wax biosynthesis - Alteromonas australica H 17
KEGG pathway aal00073
Class: Metabolism > Lipid metabolism
